CDP-diacylglycerol biosynthesis in Cryobacterium algoritolerans

Class: Phospholipid metabolism. Proteins placed by automatic annotation (unreviewed entries).

Sub-pathway: CDP-diacylglycerol from sn-glycerol 3-phosphate
Step 3 of 3: phosphatidate cytidylyltransferase (EC 2.7.7.41). Genes: E3O19_12715 (A0A4R8WNT1)
  a 1,2-diacyl-sn-glycero-3-phosphate + CTP + H(+) = a CDP-1,2-diacyl-sn-glycerol + diphosphate [RHEA:16229]
